Gluconeogenesis in Shouchella clausii KSM-K16

Class: Carbohydrate biosynthesis. Proteins placed by automatic annotation (unreviewed entries).

Member: L-serine ammonia-lyase (EC 4.3.1.17). Genes: sdaAB (ABC2307, Q5WFL8)
  L-serine = pyruvate + NH4(+) [RHEA:19169]
